Chlorocyclohexane and chlorobenzene degradation - Mycolicibacterium boenickei
KEGG pathway mbok00361
Organism: Mycolicibacterium boenickei (Prokaryotes > Bacteria > Actinomycetota > Mycolicibacterium)
The steps and any description are KEGG's general ones. This genome's genes are matched to them by orthology.
Class: Metabolism > Xenobiotics biodegradation and metabolism

[Reactions]
  1,3,4,6-Tetrachloro-1,4-cyclohexadiene => 2,4,5-Trichloro-2,5-cyclohexadiene-1-ol. 1,3,4,6-Tetrachloro-1,4-cyclohexadiene + H2O <=> 2,4,5-Trichloro-2,5-cyclohexadiene-1-ol + Hydrochloric acid (R05369, EC 3.8.1.5). Catalysed by haloalkane dehalogenase: MBOE_08180.
  2,4,5-Trichloro-2,5-cyclohexadiene-1-ol => 2,5-Dichloro-2,5-cyclohexadiene-1,4-diol. 2,4,5-Trichloro-2,5-cyclohexadiene-1-ol + H2O <=> 2,5-Dichloro-2,5-cyclohexadiene-1,4-diol + Hydrochloric acid (R05370, EC 3.8.1.5). Catalysed by haloalkane dehalogenase: MBOE_08180.
  2,5-Dichloro-carboxymethylenebut-2-en-4-olide => 2,5-Dichloro-4-oxohex-2-enedioate. 2,5-Dichloro-carboxymethylenebut-2-en-4-olide + H2O <=> 2,5-Dichloro-4-oxohex-2-enedioate (R06835, EC 3.1.1.45). Catalysed by carboxymethylenebutenolidase: MBOE_50940.
  Chloroacetic acid => Glycolate. Chloroacetic acid + H2O <=> Glycolate + Hydrochloric acid (R05287, EC 3.8.1.2). Catalysed by 2-haloacid dehalogenase: MBOE_13040, dehII (MBOE_13350).
  cis-2-Chloro-4-carboxymethylenebut-2-en-1,4-olide => 2-Chloromaleylacetate. cis-2-Chloro-4-carboxymethylenebut-2-en-1,4-olide + H2O <=> 2-Chloromaleylacetate (R05511, EC 3.1.1.45). Catalysed by carboxymethylenebutenolidase: MBOE_50940.
  trans-4-Carboxymethylenebut-2-en-4-olide => 2-Maleylacetate. trans-4-Carboxymethylenebut-2-en-4-olide + H2O <=> 2-Maleylacetate (R06838, EC 3.1.1.45). Catalysed by carboxymethylenebutenolidase: MBOE_50940.
  cis-4-Carboxymethylenebut-2-en-4-olide => 2-Maleylacetate. cis-4-Carboxymethylenebut-2-en-4-olide + H2O <=> 2-Maleylacetate (R03893, EC 3.1.1.45). Catalysed by carboxymethylenebutenolidase: MBOE_50940.
  Protoanemonin => cis-Acetylacrylate. Protoanemonin + H2O <=> cis-Acetylacrylate (R05510, EC 3.1.1.45). Catalysed by carboxymethylenebutenolidase: MBOE_50940.
  beta-1,2,3,4,5,6-Hexachlorocyclohexane => beta-2,3,4,5,6-Pentachlorocyclohexanol. beta-1,2,3,4,5,6-Hexachlorocyclohexane + H2O <=> beta-2,3,4,5,6-Pentachlorocyclohexanol + Hydrochloric acid (R07669, EC 3.8.1.5). Catalysed by haloalkane dehalogenase: MBOE_08180.
  beta-2,3,4,5,6-Pentachlorocyclohexanol => beta-2,3,5,6-Tetrachloro-1,4-cyclohexanediol. beta-2,3,4,5,6-Pentachlorocyclohexanol + H2O <=> beta-2,3,5,6-Tetrachloro-1,4-cyclohexanediol + Hydrochloric acid (R07670, EC 3.8.1.5). Catalysed by haloalkane dehalogenase: MBOE_08180.
  2,3,5-Trichlorodienelactone => 2,3,5-Trichloromaleylacetate. 2,3,5-Trichlorodienelactone + H2O <=> 2,3,5-Trichloromaleylacetate (R09136, EC 3.1.1.45). Catalysed by carboxymethylenebutenolidase: MBOE_50940.
